MapMan bin: lipid metabolism > Phospholipid synthesis > choline-phosphate cytidylyltransferase
Species: Eucalyptus grandis
Database: MapMan bin assignment (MapMan 3, Phytozome 201)
Identifier: 11.3.6
Parent bin: lipid metabolism > Phospholipid synthesis

Genes assigned to this bin (2):
- LOC104437311 (ethanolamine-phosphate cytidylyltransferase)
- LOC104440610 (choline-phosphate cytidylyltransferase 1)
